Organism: Cellulomonas algicola. Proteins placed by automatic annotation (unreviewed entries).

Other members. Genes: CTKZ_24760 (A0A401V1Y0)

Pathway: L-methionine biosynthesis via salvage pathway (amino-acid biosynthesis) in Cellulomonas algicola.
